Organism: Populus trichocarpa
Source: PlantGSEA

Genes (1):
Potri.015G061900

Set: KEGG_PSEUDO-RESPONSE_REGULATOR_1
pseudo-response regulator 1
